EMBL GEMs Vibrio diazotrophicus NBRC 103148: Exchange and demand reactions
Organism: Vibrio diazotrophicus NBRC 103148
257 reactions.

Boundary reactions, extracellular space, both ways: D-Glucose; H2O; 1,4-alpha-D-glucan; 2',3'-Cyclic AMP; 2',3'-Cyclic CMP; 2',3'-Cyclic GMP; 2',3'-Cyclic UMP; H+; 2-Phosphoglycolate; L-Leucine; 3'-AMP; 3'-cmp; 3'-GMP; 3 Hydroxyphenylacetic acid; 3-Hydroxypropanoate; L-alanine-D-glutamate-meso-2,6-diaminoheptanedioate; 3'-UMP; 4-Hydroxyphenylacetaldehyde; L-Alanine; Chloride; L-alanine-D-glutamate-meso-2,6-diaminoheptanedioate-D-alanine; Dextrin; Starch; L-Arabinose; 4-Aminobutanoate; Acetoacetate; Acetaldehyde; N-Acetyl-D-galactosamine 1-phosphate; N-Acetyl-D-glucosamine 1-phosphate; N-Acetyl-D-glucosamine; Acetate; Choline; N-Acetylmuramate; Phosphate; O-Acetyl-L-serine; Adenosine; Inosine; Ammonium; Adenine; Agmatine; 2-Oxoglutarate; L-Malate; D-Alanyl-D-alanine; L-Asparagine; L-Cysteine; D-Alanine; L-Glutamine; Glycine; L-Serine; L-Threonine; L-Arginine; Allantoin; AMP; Cys-Gly; Maltose; Maltotriose; N-Acetyl-D-glucosamine(anhydrous)N-Acetylmuramic acid; D Arabinose; Fe3+; Arbutin; L-Lysine; Ornithine; L-Aspartate; L-Phenylalanine; Arsenite; Arsenate; Potassium; L-Proline; Cellobiose; Methanol; Alpha Methyl D glucoside; Beta Methylglucoside; Butyrate (n-C4:0); Calcium; Choline sulfate; N,N'-diacetylchitobiose; Citrate; Magnesium; Mn2+; Co2+; Zinc; Succinate; Formate; Cold adapted KDO(2)-lipid (A); CMP; CO2; Core oligosaccharide lipid A; L-Carnitine; Cu2+; Cu+; Hydrogen cyanide; O2; L-Glutamate; Cytidine; Deoxyadenosine; Deoxyinosine; DAMP; Decanoate (n-C10:0); DCMP; Deoxycytidine; Dodecanoate (n-C12:0); DGMP; Deoxyguanosine; DIMP; Dimethyl sulfide; Dimethyl sulfoxide; DTMP; DUMP; Deoxyuridine; 1-deoxy-D-xylulose; Phosphoethanolamine KDO(2)-lipid (A); D-Galacturonate; Hexadecanoate (n-C16:0); Hexadecenoate (n-C16:1); Octadecanoate (n-C18:0); Octadecenoate (n-C18:1); Tetradecanoate (n-C14:0); Ethanol; H2; Formaldehyde; Fe2+; Fe(III)dicitrate; Enterochelin; Fe-enterobactin; D-Fructose; Fumarate; D-Glucose 1-phosphate; Sn-Glycero-3-phosphocholine; Sn-Glycero-3-phosphoethanolamine; Glycerophosphoglycerol; Sn-Glycero-3-phospho-1-inositol; Glycerophosphoserine; Alpha-D-Galactose 1-phosphate; D-Galactose; Beta D-Galactose; D Galactarate; D-Galactarate; Reduced glutathione; D-Gluconate; D-Glucarate; D-Glucuronate 1-phosphate; D-Glucuronate; Beta-1,3/1,4-glucan (Barley, n=6, Glc beta1->3,4 Glc); Beta-1,3/1,4-glucan (Barley, n=4, Glc beta1->3,4 Glc); Glycerol 3-phosphate; D-Glyceraldehyde; Glycine betaine; Glycerol 2-phosphate; (R)-Glycerate; Glycolate.

Boundary reactions, extracellular space, both ways: Glycerol; GMP; Guanosine; Hydrogen peroxide; Guanine; Hydrogen sulfide; L-Histidine; L-Homoserine; 4-Hydroxyphenylacetate; Hydroquinone; Hypoxanthine; Hexanoate (n-C6:0); L-Isoleucine; IMP; Indole; Myo-Inositol; KDO(2)-lipid IV(A); Lactose; L-alanine-D-glutamate; L-alanine-L-glutamate; KDO(2)-lipid (A); Lipoate; L-Lactate; Laminaribiose; Laminarin (n=30 repeat units, beta -1,3 glc); L-Lyxose; Maltohexaose; Maltopentaose; Maltotetraose; Melibiose; L-Methionine; D-Mannitol; Molybdate; Undecaprenyl diphosphate; Nitrous oxide; Nitrogen; Nicotinate; NMN; Nitrite; UMP; N Ribosylnicotinamide C11H15N2O5; Nitrate; Nitric oxide; Uridine; Octanoate (n-C8:0); Phenylacetaldehyde; Phenylacetic acid; (R)-Pantothenate; Propanal; Propionate (n-C3:0); Phenylpropanoate; L-Prolinylglycine; Putrescine; Pyruvate; Quinate; UDPglucose; Sulfate; Urate; L-Tryptophan; L-Tyrosine; L-Valine; Raffinose; Spermidine; Thiocyanate; UDPgalactose; Urea; D-Ribose; L-Rhamnose; D-Sorbitol; Sulfite; Sulfur; Sucrose; D-tartrate; Tetrathionate; Thiamin; Thymidine; Trimethylamine; Trimethylamine N-oxide; Toluene; Trehalose; Thiosulfate; Tetradecenoate (n-C14:1); Tyramine; UDP-N-acetyl-D-glucosamine; Undecaprenyl phosphate; UDP-N-acetyl-D-galactosamine; UDP-D-glucuronate; Uracil; Xanthine; Xanthosine 5'-phosphate; Xanthosine; Xylan (12 backbone units, 3 glcur side chain); Xylan (4 backbone units, 1 glcur side chain); Xylan (8 backbone units, 2 glcur side chain); Xylotriose; D-Xylose; Xylobiose; L-Xylulose.

Boundary reactions, cytosol, leaves the system: 2-Octaprenyl-6-hydroxyphenol; P-Cresol; 4-Hydroxy-benzyl alcohol; 5'-deoxyribose; Bis-molybdopterin guanine dinucleotide; Heme O; 4-hydroxy-5-methyl-3(2H)-furanone; Lipoate (protein bound); Siroheme.